L-histidine biosynthesis in Chryseobacterium angstadtii

Class: Amino-acid biosynthesis. Proteins placed by automatic annotation (unreviewed entries).

Sub-pathway: L-histidine from 5-phospho-alpha-D-ribose 1-diphosphate
Step 1 of 9: ATP phosphoribosyltransferase (EC 2.4.2.17). Genes: hisG (ACM46_16350, A0A0J7I5F5)
  1-(5-phospho-beta-D-ribosyl)-ATP + diphosphate = 5-phospho-alpha-D-ribose 1-diphosphate + ATP [RHEA:18473]
Step 3 of 9: phosphoribosyl-AMP cyclohydrolase (EC 3.5.4.19); phosphoribosyl-ATP diphosphatase (EC 3.6.1.31). Genes: hisI (ACM46_16385, A0A0J7I5E5)
  1-(5-phospho-beta-D-ribosyl)-5'-AMP + H2O = 1-(5-phospho-beta-D-ribosyl)-5-[(5-phospho-beta-D-ribosylamino)methylideneamino]imidazole-4-carboxamide [RHEA:20049]
  1-(5-phospho-beta-D-ribosyl)-ATP + H2O = 1-(5-phospho-beta-D-ribosyl)-5'-AMP + diphosphate + H(+) [RHEA:22828]
Step 4 of 9: 1-(5-phosphoribosyl)-5-[(5-phosphoribosylamino)methylideneamino]imidazole-4-carboxamide isomerase (EC 5.3.1.16). Genes: hisA (ACM46_16375, A0A0J7I5N3)
  1-(5-phospho-beta-D-ribosyl)-5-[(5-phospho-beta-D-ribosylamino)methylideneamino]imidazole-4-carboxamide = 5-[(5-phospho-1-deoxy-D-ribulos-1-ylimino)methylamino]-1-(5-phospho-beta-D-ribosyl)imidazole-4-carboxamide [RHEA:15469]
Step 5 of 9: imidazole glycerol-phosphate synthase (EC 4.3.2.10). Genes: hisF (ACM46_16380, A0A0J7I5F8), ACM46_06705 (A0A0J7IHM5)
  5-[(5-phospho-1-deoxy-D-ribulos-1-ylimino)methylamino]-1-(5-phospho-beta-D-ribosyl)imidazole-4-carboxamide + L-glutamine = D-erythro-1-(imidazol-4-yl)glycerol 3-phosphate + 5-amino-1-(5-phospho-beta-D-ribosyl)imidazole-4-carboxamide + L-glutamate + H(+) [RHEA:24793]
Step 5 of 9: imidazole glycerol-phosphate synthase (EC 4.3.2.10); glutaminase (EC 3.5.1.2). Genes: hisH (ACM46_16370, A0A0J7I719), hisH (ACM46_06710, A0A0J7IGP7)
  5-[(5-phospho-1-deoxy-D-ribulos-1-ylimino)methylamino]-1-(5-phospho-beta-D-ribosyl)imidazole-4-carboxamide + L-glutamine = D-erythro-1-(imidazol-4-yl)glycerol 3-phosphate + 5-amino-1-(5-phospho-beta-D-ribosyl)imidazole-4-carboxamide + L-glutamate + H(+) [RHEA:24793]
  L-glutamine + H2O = L-glutamate + NH4(+) [RHEA:15889]
Step 6 of 9: imidazoleglycerol-phosphate dehydratase (EC 4.2.1.19); histidinol-phosphatase (EC 3.1.3.15). Genes: hisB (ACM46_16365, A0A0J7KWZ3)
  D-erythro-1-(imidazol-4-yl)glycerol 3-phosphate = 3-(imidazol-4-yl)-2-oxopropyl phosphate + H2O [RHEA:11040]
  L-histidinol phosphate + H2O = L-histidinol + phosphate [RHEA:14465]
Step 7 of 9: histidinol-phosphate transaminase (EC 2.6.1.9). Genes: hisC (ACM46_16360, A0A0J7I6P7)
  L-histidinol phosphate + 2-oxoglutarate = 3-(imidazol-4-yl)-2-oxopropyl phosphate + L-glutamate [RHEA:23744]
Step 9 of 9: histidinol dehydrogenase (EC 1.1.1.23). Genes: hisD (ACM46_16355, A0A0J7I5E1)
  L-histidinol + 2 NAD(+) + H2O = L-histidine + 2 NADH + 3 H(+) [RHEA:20641]
